# Carbon fixation in photosynthetic organisms - Methanosphaerula palustris
KEGG pathway mpl00710
Organism: Methanosphaerula palustris (Prokaryotes > Archaea > Methanobacteriota > Methanosphaerula)
Derived from the reference map by orthology, which does not show that the pathway is active here.
Class: Metabolism > Energy metabolism

## Reductive pentose phosphate cycle (Calvin cycle) (module M00165, partly present)
(1) CO2 + D-Ribulose 1,5-bisphosphate => 3-Phospho-D-glycerate. D-Ribulose 1,5-bisphosphate + CO2 + H2O <=> 2 3-Phospho-D-glycerate (R00024, EC 4.1.1.39). Catalysed by ribulose-bisphosphate carboxylase large chain: Mpal_0258.
(2) 3-Phospho-D-glycerate => 3-Phospho-D-glyceroyl phosphate. ATP + 3-Phospho-D-glycerate <=> ADP + 3-Phospho-D-glyceroyl phosphate (R01512, EC 2.7.2.3). Catalysed by phosphoglycerate kinase: Mpal_1430, Mpal_2674.
(3) 3-Phospho-D-glyceroyl phosphate => D-Glyceraldehyde 3-phosphate. D-Glyceraldehyde 3-phosphate + Orthophosphate + NAD+ <=> 3-Phospho-D-glyceroyl phosphate + NADH + H+ (R01061, EC 1.2.1.59). Catalysed by glyceraldehyde-3-phosphate dehydrogenase (NAD(P)+) (phosphorylating): Mpal_2790. Alternatively: D-Glyceraldehyde 3-phosphate + Orthophosphate + NADP+ <=> 3-Phospho-D-glyceroyl phosphate + NADPH + H+ (R01063, EC 1.2.1.59). Catalysed by glyceraldehyde-3-phosphate dehydrogenase (NAD(P)+) (phosphorylating): Mpal_2790.
(4) D-Glyceraldehyde 3-phosphate <=> Glycerone phosphate (R01015, EC 5.3.1.1). Catalysed by triosephosphate isomerase (TIM): Mpal_1731.
(5) D-Glyceraldehyde 3-phosphate + Glycerone phosphate => D-Fructose 1,6-bisphosphate. Reaction R01068. No gene is listed for this step.
(6) D-Fructose 1,6-bisphosphate => D-Fructose 6-phosphate. D-Fructose 1,6-bisphosphate + H2O <=> D-Fructose 6-phosphate + Orthophosphate (R00762, EC 3.1.3.11). Catalysed by fructose-1,6-bisphosphatase I: Mpal_0798.
(7) D-Fructose 6-phosphate + D-Glyceraldehyde 3-phosphate => D-Erythrose 4-phosphate + D-Xylulose 5-phosphate. Reaction R01067. No gene is listed for this step.
(8) D-Erythrose 4-phosphate + Glycerone phosphate => Sedoheptulose 1,7-bisphosphate. Reaction R01829. No gene is listed for this step.
(9) From the product of step 7: D-Erythrose 4-phosphate + D-Fructose 6-phosphate => Sedoheptulose 7-phosphate + D-Glyceraldehyde 3-phosphate. Reaction R08575. No gene is listed for this step.
(10) From the product of step 8: Sedoheptulose 1,7-bisphosphate => Sedoheptulose 7-phosphate. Reaction R01845. No gene is listed for this step.
(11) Sedoheptulose 7-phosphate + D-Glyceraldehyde 3-phosphate => D-Ribose 5-phosphate + D-Xylulose 5-phosphate. Reaction R01641. No gene is listed for this step.
(12) D-Ribose 5-phosphate <=> D-Ribulose 5-phosphate (R01056, EC 5.3.1.6). Catalysed by ribose 5-phosphate isomerase A: Mpal_0583.
(13) From the product of step 11: D-Xylulose 5-phosphate => D-Ribulose 5-phosphate. Reaction R01529. No gene is listed for this step.
(14) D-Ribulose 5-phosphate => D-Ribulose 1,5-bisphosphate. ATP + D-Ribulose 5-phosphate <=> ADP + D-Ribulose 1,5-bisphosphate (R01523, EC 2.7.1.19). Catalysed by phosphoribulokinase: Mpal_0975.

## Further reactions
- Oxaloacetate => (S)-Malate. (S)-Malate + NAD+ <=> Oxaloacetate + NADH + H+ (R00342, EC 1.1.1.37). Catalysed by malate dehydrogenase: Mpal_1741, Mpal_2590.
